A KEGG organism pathway
Organism: Labrenzia sp. THAF35 (Prokaryotes > Bacteria > Alphaproteobacteria > Labrenzia)
The steps and any description are KEGG's general ones. This genome's genes are matched to them by orthology.

Genes:
FIU93_15995: flagellar hook-basal body protein FliE [K02408]
FIU93_19655: flagellar hook-basal body protein FliE [K02408]
fliF1 (FIU93_12710): Flagellar M-ring protein [K02409]
fliF2 (FIU93_19700): Flagellar M-ring protein [K02409]
fliG1 (FIU93_12715): Flagellar motor switch protein FliG [K02410]
fliG2 (FIU93_19815): Flagellar motor switch protein FliG [K02410]
FIU93_12720: flagellar assembly protein H [K02411]
fliI1 (FIU93_10685): Flagellum-specific ATP synthase [K02412; EC 7.4.2.8]
fliI2 (FIU93_19855): Flagellum-specific ATP synthase [K02412; EC 7.4.2.8]
FIU93_10690: flagellar biosynthesis chaperone [K02413]
fliL (FIU93_15940): Flagellar FliL protein [K02415]
FIU93_19685: flagellar basal body-associated protein FliL [K02415]
fliM1 (FIU93_15945): Flagellar motor switch protein FliM [K02416]
fliM2 (FIU93_19830): Flagellar motor switch protein FliM [K02416]
fliN1 (FIU93_12725): Flagellar motor switch protein FliN [K02417]
fliN2 (FIU93_18755): Flagellar motor switch protein FliN [K02417]
fliN3 (FIU93_19820): Flagellar motor switch protein FliN [K02417]
FIU93_15980: hypothetical protein [K02418]
fliP1 (FIU93_15975): Flagellar biosynthetic protein FliP precursor [K02419]
fliP2 (FIU93_19690): Flagellar biosynthetic protein FliP precursor [K02419]
fliQ1 (FIU93_16000): Flagellar biosynthetic protein FliQ [K02420]
fliQ2 (FIU93_19760): Flagellar biosynthetic protein FliQ [K02420]
FIU93_16005: flagellar biosynthesis protein FliR [K02421]
FIU93_19770: flagellar biosynthesis protein FliR [K02421]
flhA1 (FIU93_12735): Flagellar biosynthesis protein FlhA [K02400]
flhA2 (FIU93_19765): Flagellar biosynthesis protein FlhA [K02400]
flhB1 (FIU93_16010): Flagellar biosynthetic protein FlhB [K02401]
flhB2 (FIU93_19810): Flagellar biosynthetic protein FlhB [K02401]
FIU93_15925: flagellar basal body P-ring biosynthesis protein FlgA [K02386]
FIU93_19665: flagellar basal body P-ring biosynthesis protein FlgA [K02386]
flgB (FIU93_15985): Flagellar basal body rod protein FlgB [K02387]
FIU93_19645: flagellar basal body rod protein FlgB [K02387]
flgC1 (FIU93_15990): Flagellar basal-body rod protein FlgC [K02388]
flgC2 (FIU93_19650): Flagellar basal-body rod protein FlgC [K02388]
flgD1 (FIU93_12700): Basal-body rod modification protein FlgD [K02389]
flgD2 (FIU93_19755): Basal-body rod modification protein FlgD [K02389]
flgE1 (FIU93_15805): Flagellar hook protein FlgE [K02390]
flgE2 (FIU93_19730): Flagellar hook protein FlgE [K02390]
flgG2 (FIU93_15935): Flagellar basal-body rod protein FlgG [K02391]
flgF (FIU93_19845): Flagellar basal-body rod protein FlgF [K02391]
flgG1 (FIU93_15930): Flagellar basal-body rod protein FlgG [K02392]
flgG3 (FIU93_19660): Flagellar basal-body rod protein FlgG [K02392]
flgH1 (FIU93_15920): Flagellar L-ring protein precursor [K02393]
flgH2 (FIU93_19680): Flagellar L-ring protein precursor [K02393]
flgI1 (FIU93_15880): Flagellar P-ring protein precursor [K02394]
flgI2 (FIU93_19670): Flagellar P-ring protein precursor [K02394]
FIU93_15875: chemotactic signal-response protein CheL [K02395]
FIU93_19780: chemotactic signal-response protein CheL [K02395]
FIU93_15810: flagellar hook-associated protein FlgK [K02396]
flgK (FIU93_19735): Flagellar hook-associated protein 1 [K02396]
FIU93_15815: flagellar hook-associated protein FlgL [K02397]
FIU93_19740: flagellar hook-associated protein FlgL [K02397]
flaA1 (FIU93_15850): Flagellin A [K02406]
flaA2 (FIU93_15855): Flagellin A [K02406]
FIU93_15860: flagellin [K02406]
fliC (FIU93_19695): Flagellin [K02406]
pomA (FIU93_10070): Chemotaxis protein PomA [K02556]
motA (FIU93_19835): Motility protein A [K02556]
motB1 (FIU93_10065): Motility protein B [K02557]
lafU (FIU93_19710): Chemotaxis protein LafU [K02557]
FIU93_19715: chemotaxis protein [K10564]
FIU93_19720: Flagellar hook-length control protein FliK [K10565]
FIU93_16910: putative amino-acid ABC transporter-binding protein precursor [K02424]
rpoD (FIU93_13685): RNA polymerase sigma factor RpoD [K03086]
rpoN2 (FIU93_27275): RNA polymerase sigma-54 factor 2 [K03092]
zraR3 (FIU93_12730): Transcriptional regulatory protein ZraR [K10943]

The pathway described above: Flagellar assembly - Labrenzia sp. THAF35
KEGG pathway labt02040
Class: Cellular Processes > Cell motility
